Organism: Roseimaritima multifibrata. Proteins placed by automatic annotation (unreviewed entries).

Other members. Genes: lspA (FF011L_40340, A0A517MK17), lspA (FF011L_41330, A0A517MKC8)

Pathway: lipoprotein biosynthesis (signal peptide cleavage) (protein modification) in Roseimaritima multifibrata.
